Heme biosynthesis in Streptococcus pneumoniae TIGR4 ATCC BAA-334

Genome GCF_000006885.1 (Bacilli); 4 of 14 orthologous groups present.

- GlnS, Glutamyl-tRNA synthetase (COG0008; EC 6.1.1.17): SP_RS10540 (WP_000031087.1, 486 aa)
- HemN, Coproporphyrinogen III oxidase, SAM-dependent (COG0635; EC 1.3.98.3): SP_RS06905 (WP_001170072.1, 376 aa)
- FldA, Protoporphyrinogen IX dehydrogenase (menaquionone) (COG0716; EC 1.3.5.3): SP_RS06365 (WP_001162128.1, 147 aa)
- HemH, Protoheme ferro-lyase (ferrochelatase) (COG0276; EC 4.99.1.1): SP_RS05005 (WP_000709208.1, 364 aa)
Not found in this genome: HemA (COG0373), HemL (COG0001), HemB (COG0113), HemC (COG0181), HemD (COG1587), HemE (COG0407), HemF (COG0408), HemY (COG1232), HemJ (COG1981), CysG2 (COG1648)
